Thymidylate biosynthesis in Peptoclostridium acidaminophilum DSM 3953

Genome GCF_000597865.1 (Clostridia); 4 of 7 orthologous groups present.

- NrdD, Anaerobic ribonucleoside-triphosphate reductase (COG1328; EC 1.1.98.6): EAL2_RS08815 (WP_025436033.1, 791 aa)
- Dut, dUTP pyrophosphatase (dUTPase) (COG0756; EC 3.6.1.23): EAL2_RS01365 (WP_025434628.1, 143 aa)
- ThyX, Thymidylate synthase, FAD-dependent (COG1351; EC 2.1.1.148): EAL2_RS00645 (WP_025434516.1, 252 aa)
- Tmk, Thymidylate kinase (COG0125; EC 2.7.4.9): EAL2_RS00930 (WP_025434571.1, 228 aa)
Not found in this genome: Dcd (COG0717), Dut2 (COG4508), ThyA (COG0207)
